A KEGG organism pathway
Organism: Streptococcus pluranimalium (Prokaryotes > Bacteria > Bacilli > Streptococcus)
The steps and any description are KEGG's general ones. This genome's genes are matched to them by orthology.

## Reactions
L-Aspartate => L-Asparagine. ATP + L-Aspartate + Ammonia <=> AMP + Diphosphate + L-Asparagine (R00483, EC 6.3.1.1). Catalysed by aspartate--ammonia ligase: C0J00_07630.
L-Asparagine => L-Aspartate. L-Asparagine + H2O <=> L-Aspartate + Ammonia (R00485, EC 3.5.1.1). Catalysed by L-asparaginase: C0J00_08200.
Glycine <=> L-Serine. 5,10-Methylenetetrahydrofolate + Glycine + H2O <=> Tetrahydrofolate + L-Serine (R00945, EC 2.1.2.1). Catalysed by glycine hydroxymethyltransferase: glyA (C0J00_05215).

Name of this pathway: Cyanoamino acid metabolism - Streptococcus pluranimalium
KEGG pathway splr00460
Class: Metabolism > Metabolism of other amino acids
